RAB3D: predicted functional interactions
Reactome functional interaction network. Organism: Homo sapiens.

RAB3D has a predicted functional interaction (classifier score) with AP1M2 (0.89), ATG16L1 (0.91), GDI2 (0.89), RAB15 (0.88), RAB3A (0.97), RAB3B (0.95), RAB3C (0.95), RAB3IP (0.89), RABIF (0.92).